MapMan bin: Carbohydrate metabolism > nucleotide sugar biosynthesis > UDP-L-arabinose biosynthesis > salvage biosynthesis
Species: Chenopodium quinoa
Database: MapMan bin assignment (PLAZA 5.0)
Identifier: 3.13.7.2
Parent bin: Carbohydrate metabolism > nucleotide sugar biosynthesis > UDP-L-arabinose biosynthesis
Child terms with annotated genes: Carbohydrate metabolism > nucleotide sugar biosynthesis > UDP-L-arabinose biosynthesis > salvage biosynthesis > L-arabinose kinase (2)

Carbohydrate metabolism > nucleotide sugar biosynthesis > UDP-L-arabinose biosynthesis > salvage biosynthesis > L-arabinose kinase (2):
- LOC110696282 (L-arabinokinase-like)
- LOC110710456 (L-arabinokinase-like)
